MapMan bin: Protein modification > phosphorylation > TKL protein kinase superfamily > LRR-XIII protein kinase families
Species: Davidia involucrata
Database: MapMan bin assignment (PLAZA 5.0)
Identifier: 18.4.1.13
Parent bin: Protein modification > phosphorylation > TKL protein kinase superfamily
Child terms with annotated genes: Protein modification > phosphorylation > TKL protein kinase superfamily > LRR-XIII protein kinase families > protein kinase (LRR-XIIIb) (1)

Protein modification > phosphorylation > TKL protein kinase superfamily > LRR-XIII protein kinase families > protein kinase (LRR-XIIIb) (1):
Dinv22940
